Fatty acid biosynthesis in Caballeronia glathei

Class: Lipid metabolism. Proteins placed by automatic annotation (unreviewed entries).

Member: enoyl-[acyl-carrier-protein] reductase (NADH) (EC 1.3.1.9). Genes: BG61_38145 (A0A069PRW5), BG61_24870 (A0A069PVW3)
  a 2,3-saturated acyl-[ACP] + NAD(+) = a (2E)-enoyl-[ACP] + NADH + H(+) [RHEA:10240]
Member: beta-ketoacyl-[acyl-carrier-protein] synthase III (EC 2.3.1.180). Genes: fabH (BG61_02130, A0A069PQT1)
  malonyl-[ACP] + acetyl-CoA + H(+) = 3-oxobutanoyl-[ACP] + CO2 + CoA [RHEA:12080]
Member: 3-oxoacyl-[acyl-carrier-protein] reductase (EC 1.1.1.100). Genes: BG61_02140 (A0A069PR55)
  a (3R)-hydroxyacyl-[ACP] + NADP(+) = a 3-oxoacyl-[ACP] + NADPH + H(+) [RHEA:17397]
Member: beta-ketoacyl-[acyl-carrier-protein] synthase I (EC 2.3.1.41); beta-ketoacyl-[acyl-carrier-protein] synthase II (EC 2.3.1.179). Genes: BG61_02150 (A0A069PRM5)
  a fatty acyl-[ACP] + malonyl-[ACP] + H(+) = a 3-oxoacyl-[ACP] + holo-[ACP] + CO2 [RHEA:22836]
  (9Z)-hexadecenoyl-[ACP] + malonyl-[ACP] + H(+) = 3-oxo-(11Z)-octadecenoyl-[ACP] + holo-[ACP] + CO2 [RHEA:55040]
Other members. Genes: acpP (BG61_03345, A0A069PCA7), BG61_25755 (A0A069PKK9), BG61_05190 (A0A069PQH3), acpP (BG61_16975, A0A069PW35), acpP (BG61_02145, A0A069Q044), acpP (BG61_12345, A0A069Q3X5)
